Pathway: Limonene and pinene degradation - Subtercola sp. PAMC28395
KEGG pathway subt00903
Organism: Subtercola sp. PAMC28395 (Prokaryotes > Bacteria > Actinomycetota > Subtercola)
Projected from a reference pathway through KEGG orthologs, so not all of it need apply to this organism.
Class: Metabolism > Metabolism of terpenoids and polyketides

[Reactions]
* Perillyl aldehyde => Perillic acid. Perillyl aldehyde + H2O + NAD+ <=> Perillic acid + NADH + H+ (R06366, EC 1.2.1.3). Catalysed by aldehyde dehydrogenase (NAD+): KPL76_03440, KPL76_07740, KPL76_12355.
* (R)-Limonene => Limonene-1,2-epoxide. (R)-Limonene + NADH + Oxygen + H+ <=> Limonene-1,2-epoxide + NAD+ + H2O (R06398, EC 1.14.13.107). Catalysed by limonene 1,2-monooxygenase: KPL76_03175.
* (S)-Limonene => (4S)-Limonene-1,2-epoxide. (S)-Limonene + NADH + H+ + Oxygen <=> (4S)-Limonene-1,2-epoxide + NAD+ + H2O (R09385, EC 1.14.13.107). Catalysed by limonene 1,2-monooxygenase: KPL76_03175.
* (S)-Limonene => (4S)-Limonene-1,2-epoxide. (S)-Limonene + NADPH + Oxygen + H+ <=> (4S)-Limonene-1,2-epoxide + NADP+ + H2O (R09389, EC 1.14.13.107). Catalysed by limonene 1,2-monooxygenase: KPL76_03175.
* (R)-Limonene => Limonene-1,2-epoxide. (R)-Limonene + NADPH + Oxygen + H+ <=> Limonene-1,2-epoxide + NADP+ + H2O (R09393, EC 1.14.13.107). Catalysed by limonene 1,2-monooxygenase: KPL76_03175.
